EMBL GEMs Bradyrhizobium valentinum LmjM3: genome-scale metabolic model of Bradyrhizobium valentinum LmjM3
Built automatically with CarveMe from the RefSeq genome (Machado et al. 2018, PMID 30192979).

The model has 1951 reactions, 1368 metabolites and 1151 genes. Metabolites by compartment: cytosol 952, periplasm 226, extracellular space 190.
The model file names no subsystems; reactions are grouped by the subsystem or pathway that their identifiers have in BiGG, VMH, KEGG or MetaCyc, so a group may be only a fragment of its pathway.

Subsystems (reactions, genes):
- Exchange and demand reactions: 192, 0
- Transport, Inner Membrane: 146, 120
- Cofactor and Prosthetic Group Biosynthesis: 139, 131
- Glycerophospholipid metabolism: 129, 19
- Cell Envelope Biosynthesis: 129, 69
- Alternate Carbon Metabolism: 118, 117
- Nucleotide Salvage Pathway: 95, 74
- Transport, Outer Membrane Porin: 88, 4
- Transport: 74, 82
- Membrane Lipid Metabolism: 59, 47
- Inorganic Ion Transport and Metabolism: 43, 41
- Arginine and proline metabolism: 38, 34
- Transport, extracellular: 36, 19
- Lipopolysaccharide Biosynthesis / Recycling: 34, 23
- Murein Recycling: 31, 27
- Oxidative Phosphorylation: 29, 39
- Transport, Outer Membrane: 24, 6
- Reactions with no subsystem: 24, 18
- Aromatic Compounds Degradation, B Ketoadipate pathway: 23, 18
- Glycolysis / Gluconeogenesis: 21, 27
- Purine and Pyrimidine Biosynthesis: 20, 22
- Tyrosine, Tryptophan, and Phenylalanine Metabolism: 20, 33
- Valine, leucine, and isoleucine metabolism: 18, 20
- Methionine Metabolism: 17, 20
- Lysine metabolism: 16, 9
- Histidine metabolism: 16, 19
- Folate Metabolism: 14, 13
- PHAs Metabolism: 14, 1
- Amino acids and related molecules: 13, 11
- Threonine and Lysine Metabolism: 13, 24
- Pentose phosphate pathway: 13, 13
- Cysteine Metabolism: 12, 24
- Carbohydrates and related molecules: 11, 8
- Murein Biosynthesis: 11, 8
- Citric Acid Cycle: 10, 15
- Glycine and Serine Metabolism: 10, 17
- Nitrogen metabolism: 10, 11
- Pyruvate metabolism: 9, 16
- 4 hydroxyphenylacetate catabolism: 8, 7
- Amino Acid Metabolism: 7, 6
- Aromatic Compound degradation: 7, 7
- Alanine and Aspartate Metabolism: 7, 14
- Valine, leucine and isoleucine degradation: 7, 8
- Phosphate and sulfur: 7, 1
- Tyrosine metabolism: 6, 7
- Anaplerotic Reactions: 6, 7
- Lipids: 5, 2
- Butanoate metabolism: 5, 4
- Methylglyoxal Metabolism: 5, 8
- Putative Transporters: 5, 2
- Energy Metabolism: 5, 7
- Central Metabolism: 5, 10
- Glutamate metabolism: 5, 11
- Vitamins and Cofactor Biosynthesis: 4, 4
- Nucleotides: 4, 3
- TCA cycle: 4, 6
- Sulfur metabolism: 4, 3
- Glyoxylate Metabolism: 4, 4
- NAD Metabolism: 4, 3
- Fatty Acid Degradation: 3, 6
- Propanoate metabolism: 3, 6
- Lysine biosynthesis: 3, 2
- Nucleotide Metabolism: 3, 3
- Glycerolipid metabolism: 3, 4
- Redox Metabolism: 3, 3
- Other Amino Acid Metabolism: 3, 6
- Purine metabolism: 3, 0
- Folate biosynthesis: 3, 1
- Pyrimidine catabolism: 3, 2
- Polyprenyl Metabolism: 3, 2
- Fatty acid activation: 3, 5
- Fructose and mannose metabolism: 3, 3
- Membrane bioenergetics: 3, 2
- Glyoxylate and dicarboxylate metabolism: 3, 3
- Glycine, serine, alanine, and threonine metabolism: 3, 3
- Pentose and glucuronate interconversions: 3, 2
- Alternate Carbon and Nitrogen source, Amines and Polyamines Metabolism: 2, 1
- Aromatic Compounds Degradation, Toluene Pathway: 2, 2
- Riboflavin metabolism: 2, 3
- Glycine, serine and threonine metabolism: 2, 5
- Calvin cycle/Pentose phosphate pathway: 2, 1
- Respiratory chain: 2, 2
- Starch and sucrose metabolism: 2, 2
- Biomass and maintenance functions: 2, 2
- Gluconeogenesis: 2, 1
- Respiration: 2, 2
- Nucleotides and nucleic acids: 2, 4
- Glycogen and sucrose metabolism: 2, 1
- Xylan Metabolism: 2, 1
- Benzoate degradation: 1, 3
- Carbohydrate Metabolism: 1, 0
- Pyruvate Met: 1, 1
- Transport of unknown mechanism: 1, 0
- Coenzymes and prosthetic groups: 1, 1
- IMP Biosynthesis: 1, 2
- Stickland Reaction: 1, 1
- Ubiquinone Biosynthesis: 1, 1
- Urea cycle/amino group metabolism: 1, 1
- Pyrimidine metabolism: 1, 1
- Phenylacetyl-CoA pathway: 1, 3
- Methane metabolism: 1, 7
- Wood Ljungadhl Pathway: 1, 1
- Photosynthesis: 1, 0
- Glycolysis: 1, 2
- Galactose metabolism: 1, 0
- One carbon pool by folate: 1, 1
- Glutathione metabolism: 1, 2
- Terpenoid backbone biosynthesis: 1, 2
- Laminarine Metabolism: 1, 1
- Inositol phosphate metabolism: 1, 1
- 1 2 Propanediol Catabolism: 1, 1
- Inositol Metabolism: 1, 2
- Nicotinate and nicotinamide metabolism: 1, 1
- Other: 1, 0
- Photorespiration/Glyoxylate Degredation: 1, 3
- Aromatic Acid Breakdown: 1, 1
- Phenylalanine metabolism: 1, 5
- Fatty Acid Metabolism: 1, 0
- Vitamin B6 metabolism: 1, 1
- Carbon fixation: 1, 2
- Secondary transporters: 1, 0
- Alanine, aspartate and glutamate metabolism: 1, 2
- Oxidoreduction of electron transfer metabolites: 1, 1
- SUCC transport: 1, 1
- Cofactor and Prosthetic Group Metabolism: 1, 5
- ATP-driven transport: 1, 5
- Tryptophan metabolism: 1, 4
- Aminosugar metabolism: 1, 1
- UREA CYCLE: 1, 7
- Transport, ABC system: 1, 5

Biomass reaction Biomass reaction: 0.000215957 10-Formyltetrahydrofolate + 0.497466 L-Alanine + 0.000215957 S-Adenosyl-L-methionine + 0.286451 L-Arginine + 0.233442 L-Asparagine + 0.233442 L-Aspartate + 52.4155 ATP + 0.00504062 Calcium + 0.00504062 Chloride + 0.000557809 Coenzyme A + 9.68419e-05 Co2+ + 0.129292 CTP + 0.000686609 Cu2+ + 0.0886878 L-Cysteine + 0.0253397 DATP + 0.0261638 DCTP + 0.0261638 DGTP + 0.0253397 DTTP + 0.000215957 Flavin adenine dinucleotide oxidized + 0.00650293 Fe2+ + 0.00756142 Fe3+ + 0.254849 L-Glutamine + 0.254849 L-Glutamate + 0.59329 Glycine + 0.208303 GTP + 47.0666 H2O + 0.0917461 L-Histidine + 0.281354 L-Isoleucine + 0.189029 Potassium + 0.436303 L-Leucine + 0.332324 L-Lysine + 0.148832 L-Methionine + 0.00840103 Magnesium + 0.000215957 5,10-Methylenetetrahydrofolate + 0.000669178 Mn2+ + 9.68419e-05 Menaquinol 8 + 0.00177318 Nicotinamide adenine dinucleotide + 0.000432883 Nicotinamide adenine dinucleotide phosphate + 0.179414 L-Phenylalanine + 0.214074 L-Proline + 0.000215957 Pyridoxal 5'-phosphate + 0.000215957 Riboflavin + 0.208977 L-Serine + 0.004201 Sulfate + 0.000215957 5,6,7,8-Tetrahydrofolate + 0.000215957 Thiamine diphosphate + 0.245675 L-Threonine + 0.0550478 L-Tryptophan + 0.133541 L-Tyrosine + 0.0968419 Undecaprenyl-diphospho-N-acetylmuramoyl-(N-acetylglucosamine)-L-ala-D-glu-meso-2,6-diaminopimeloyl-D-ala-D-ala + 0.139553 UTP + 0.409798 L-Valine + 0.000330231 Zinc => 52.2462 ADP + 52.2462 H+ + 52.242 Phosphate + 0.749462 Diphosphate